Organism: Legionella pneumophila subsp. pneumophila str. Philadelphia 1. Proteins placed by automatic annotation (unreviewed entries).

Sub-pathway: FMN from riboflavin (ATP route)
Step 1 of 1: riboflavin kinase (EC 2.7.1.26); FAD synthase (EC 2.7.7.2). Genes: ribF (lpg0936, Q5ZWZ7)
  riboflavin + ATP = FMN + ADP + H(+) [RHEA:14357]
  FMN + ATP + H(+) = FAD + diphosphate [RHEA:17237]

Pathway: FMN biosynthesis (cofactor biosynthesis) in Legionella pneumophila subsp. pneumophila str. Philadelphia 1.
